A KEGG organism pathway
Organism: Sphingobacterium mizutaii (Prokaryotes > Bacteria > Bacteroidota > Sphingobacterium)
Derived from the reference map by orthology, which does not show that the pathway is active here.
Only part of this genome's gene assignments is listed here.

## Reactions
* 1-Acyl-sn-glycerol 3-phosphate => Phosphatidate. Phosphatidate + CoA <=> 1-Acyl-sn-glycerol 3-phosphate + Acyl-CoA (R02241, EC 2.3.1.51). Catalysed by 1-acyl-sn-glycerol-3-phosphate acyltransferase: 4412673_00661, 4412673_03347.
* Glycerol => sn-Glycerol 3-phosphate. ATP + Glycerol <=> ADP + sn-Glycerol 3-phosphate (R00847, EC 2.7.1.30). Catalysed by glycerol kinase: glpK (4412673_02555).
* Acyl phosphate + sn-Glycerol 3-phosphate => 1-Acyl-sn-glycerol 3-phosphate. Acyl phosphate + sn-Glycerol 3-phosphate <=> 1-Acyl-sn-glycerol 3-phosphate + Orthophosphate (R12241, EC 2.3.1.275). Catalysed by acyl phosphate:glycerol-3-phosphate acyltransferase: plsY (4412673_01787).
* 1,2-Diacyl-sn-glycerol => Phosphatidate. ATP + 1,2-Diacyl-sn-glycerol <=> ADP + Phosphatidate (R02240, EC 2.7.1.107). Catalysed by diacylglycerol kinase (ATP): dgkA (4412673_00864).
* Digalactosyl-diacylglycerol => 1,2-Diacyl-3-beta-D-galactosyl-sn-glycerol. Digalactosyl-diacylglycerol + H2O <=> 1,2-Diacyl-3-beta-D-galactosyl-sn-glycerol + D-Galactose (R04470, EC 3.2.1.22). Catalysed by alpha-galactosidase: 4412673_03407.
* D-Glyceraldehyde <=> D-Glycerate. D-Glyceraldehyde + NAD+ + H2O <=> D-Glycerate + NADH + H+ (R01752, EC 1.2.1.3). Catalysed by aldehyde dehydrogenase (NAD+): calB_1 (4412673_00059), calB_2 (4412673_00124).
* D-Glycerate => 2-Phospho-D-glycerate. D-Glycerate + ATP <=> 2-Phospho-D-glycerate + ADP (R08572, EC 2.7.1.165). Catalysed by glycerate 2-kinase: glxK (4412673_02540).
* Acyl-[acyl-carrier protein] => Acyl phosphate. Acyl-[acyl-carrier protein] + Orthophosphate <=> Acyl phosphate + Acyl-carrier protein (R12240, EC 2.3.1.274). Catalysed by phosphate acyltransferase: plsX (4412673_00715).

The pathway described above: Glycerolipid metabolism - Sphingobacterium mizutaii
KEGG pathway smiz00561
Class: Metabolism > Lipid metabolism
